Organism: endosymbiont of Tevnia jerichonana (vent Tica). Proteins placed by automatic annotation (unreviewed entries).

Sub-pathway: ppGpp from GDP
Step 1 of 1: guanosine-3',5'-bis(diphosphate) 3'-diphosphatase (EC 3.1.7.2). Genes: spoT1 (TevJSym_ai00970, G2FEP8)
  guanosine 3',5'-bis(diphosphate) + H2O = GDP + diphosphate + H(+) [RHEA:14253]

Pathway: ppGpp biosynthesis (purine metabolism) in endosymbiont of Tevnia jerichonana (vent Tica).
